MapMan bin: Solute transport > carrier-mediated transport > APC superfamily > APC family
Species: Solanum tuberosum
Database: MapMan bin assignment (PLAZA 5.0)
Identifier: 24.2.3.5
Parent bin: Solute transport > carrier-mediated transport > APC superfamily
Child terms with annotated genes: Solute transport > carrier-mediated transport > APC superfamily > APC family > amino acid transporter (LAT) (7); Solute transport > carrier-mediated transport > APC superfamily > APC family > cationic amino acid transporter (CAT) (9); Solute transport > carrier-mediated transport > APC superfamily > APC family > gamma-aminobutyric acid transporter (GABP) (1)

Solute transport > carrier-mediated transport > APC superfamily > APC family > amino acid transporter (LAT) (7):
LOC102578857, LOC102582764, LOC102595631, LOC102597466, LOC102602748, LOC102602998, LOC102603417

Solute transport > carrier-mediated transport > APC superfamily > APC family > cationic amino acid transporter (CAT) (9):
LOC102587926, LOC102590537, LOC102592591, LOC102595081, LOC102597463, LOC102597950, LOC102601781, PGSC0003DMG400026215, PGSC0003DMG400026242

Solute transport > carrier-mediated transport > APC superfamily > APC family > gamma-aminobutyric acid transporter (GABP) (1):
LOC102592875
